Organism: Solanum tuberosum
Source: MapMan bin assignment (Mercator4 v7, UniTato)

1 (1):
Soltu.DM.09G023130

2 (7):
Soltu.DM.01G001680, Soltu.DM.03G010500, Soltu.DM.05G025290, Soltu.DM.10G000590, Soltu.DM.12G000170, Soltu.DM.12G020660, Soltu.DM.12G020690

3 (5):
Soltu.DM.03G009880, Soltu.DM.07G002440, Soltu.DM.06G031760, Soltu.DM.02G010180, Soltu.DM.07G002460

Metal cation (2):
Soltu.DM.06G021860, Soltu.DM.03G037710

MapMan bin: Solute transport > carrier-mediated transport > CDF-type transporter superfamily > group-CDF transporter activities
Identifier: 24.2.8.2
Parent bin: Solute transport > carrier-mediated transport > CDF-type transporter superfamily
Child terms with annotated genes: 24 > 2 > 8 > 2 > 1 (1); 24 > 2 > 8 > 2 > 2 (7); 24 > 2 > 8 > 2 > 3 (5); Solute transport > carrier-mediated transport > CDF-type transporter superfamily > group-CDF transporter activities > metal cation transporter (2)
